Microbulbifer sp. A4B17
=======================

Carbohydrate-active enzymes of this genome, by CAZy family (locus or protein name [GenBank protein]).
Taxonomy ID: 359370
Lineage: cellular organisms; Bacteria; Pseudomonadati; Pseudomonadota; Gammaproteobacteria; Cellvibrionales; Microbulbiferaceae; Microbulbifer; unclassified Microbulbifer
Glycoside Hydrolases (GH) in 31 proteins; GlycosylTransferases (GT) in 41 proteins; Polysaccharide Lyases (PL) in 1 proteins; Carbohydrate Esterases (CE) in 3 proteins; Auxiliary Activitys (AA) in 3 proteins; Carbohydrate-Binding Modules (CBM) in 14 proteins

GH3 (2): BTJ40_13930 [AWF81835.1]; BTJ40_06380 [AWF80470.1]
GH5+CBM2+CBM2 (1): BTJ40_12585 [AWF81594.1]
GH12 (1): BTJ40_16375 [AWF82276.1]
GH13 (4): BTJ40_19710 [AWF82864.1]; BTJ40_19725 [AWF82867.1]; BTJ40_19700 [AWF82863.1]; BTJ40_19620 [AWF82848.1]
GH16 (1): BTJ40_16335 [AWF82269.1]
GH16+CBM32+CBM32 (1): BTJ40_16340 [AWF82270.1]
GH18 (2): BTJ40_20900 [AWF83081.1]; BTJ40_04425 [AWF80122.1]
GH23 (6): BTJ40_03635 [AWF79980.1]; BTJ40_13980 [AWF81845.1]; BTJ40_20400 [AWF82991.1]; BTJ40_16080 [AWF82227.1]; BTJ40_08910 [AWF80919.1]; BTJ40_16650 [AWF82326.1]
GH23+CBM50+CBM50+CBM50 (1): BTJ40_08465 [AWF80832.1]
GH31 (1): BTJ40_19695 [AWF82862.1]
GH65 (1): BTJ40_09085 [AWF80951.1]
GH103 (2): BTJ40_17680 (MltB) [AWF82497.1]; BTJ40_01450 [AWF79602.1]
GH178 (1): BTJ40_15105 [AWF82048.1]
GH191 (1): BTJ40_09840 [AWF81090.1]
GHnc (4): BTJ40_20290 [AWF82970.1]; BTJ40_07500 [AWF80671.1]; BTJ40_13335 (MltG) [AWF83454.1]; BTJ40_17675 [AWF82496.1]
GT1 (1): BTJ40_07295 [AWF80630.1]
GT2 (12): BTJ40_14060 [AWF83464.1]; BTJ40_14120 [AWF81870.1]; BTJ40_14075 [AWF81861.1]; BTJ40_10580 [AWF81228.1]; BTJ40_21935 [AWF83583.1]; BTJ40_00640 [AWF79452.1]; BTJ40_16665 [AWF82328.1]; BTJ40_00645 [AWF79453.1]; BTJ40_00410 [AWF79411.1]; BTJ40_14105 [AWF81867.1]; BTJ40_19995 [AWF82917.1]; BTJ40_04310 [AWF80101.1]
GT2+GT2 (1): BTJ40_04345 [AWF80108.1]
GT4 (11): BTJ40_15370 [AWF82099.1]; BTJ40_04315 [AWF80102.1]; BTJ40_13480 [AWF81756.1]; BTJ40_19960 [AWF82910.1]; BTJ40_14115 [AWF81869.1]; BTJ40_20000 [AWF82918.1]; BTJ40_14085 [AWF81863.1]; BTJ40_04745 [AWF80181.1]; BTJ40_15060 [AWF82039.1]; BTJ40_14080 [AWF81862.1]; BTJ40_15115 [AWF83473.1]
GT4+GT2 (1): BTJ40_21940 [AWF83262.1]
GT19 (1): BTJ40_15825 [AWF82180.1]
GT25 (1): BTJ40_05175 [AWF80250.1]
GT28 (1): BTJ40_16905 (MurG) [AWF82372.1]
GT30 (1): BTJ40_19990 [AWF82916.1]
GT51 (3): BTJ40_12440 (PbpC) [AWF83446.1]; BTJ40_02450 (MrcB) [AWF79776.1]; BTJ40_01305 [AWF79574.1]
GT107+GT107 (1): BTJ40_04360 [AWF80110.1]
GT119 (2): BTJ40_17685 [AWF82498.1]; BTJ40_16910 (FtsW) [AWF83497.1]
GT121 (1): BTJ40_20015 [AWF82921.1]
GTnc (3): BTJ40_21945 [AWF83263.1]; BTJ40_04340 [AWF80107.1]; BTJ40_04355 (fragment) [AWF83353.1]
PL14 (1): BTJ40_08525 [AWF80844.1]
CE4 (1): BTJ40_15190 [AWF82064.1]
CE9 (1): BTJ40_17420 (NagA) [AWF82455.1]
CE11 (1): BTJ40_16880 [AWF82368.1]
AA10+CBM12+CBM12 (1): BTJ40_08625 [AWF80862.1]
AA10+CBM5 (1): BTJ40_09285 [AWF83414.1]
AA10+CBM73 (1): BTJ40_19335 [AWF82795.1]
CBM2+CBM2 (1): BTJ40_15365 [AWF82098.1]
CBM5+CBM5+GH19 (1): BTJ40_18050 [AWF82555.1]
CBM13 (1): BTJ40_08805 [AWF80898.1]
CBM48+GH13 (1): BTJ40_19085 [AWF82748.1]
CBM50 (3): BTJ40_01400 [AWF79592.1]; BTJ40_00125 [AWF79363.1]; BTJ40_06455 [AWF80483.1]
CBM108 (1): BTJ40_07385 [AWF80648.1]